# Fluorobenzoate degradation - Brevundimonas mediterranea
KEGG pathway bmed00364
Organism: Brevundimonas mediterranea (Prokaryotes > Bacteria > Alphaproteobacteria > Brevundimonas)
Derived from the reference map by orthology, which does not show that the pathway is active here.
Class: Metabolism > Xenobiotics biodegradation and metabolism

## Reactions
5-Fluoromuconolactone => 2-Maleylacetate. 5-Fluoromuconolactone + H2O <=> 2-Maleylacetate + Hydrofluoric acid (R08120, EC 3.1.1.45). Catalysed by carboxymethylenebutenolidase: GYM46_07130.
4-Fluoromuconolactone => 2-Maleylacetate. 4-Fluoromuconolactone + H2O <=> 2-Maleylacetate + Hydrofluoric acid (R08121, EC 3.1.1.45). Catalysed by carboxymethylenebutenolidase: GYM46_07130.
